One subsystem of EMBL GEMs Halobacillus salinus Marseille P2480, a genome-scale metabolic model of Halobacillus salinus Marseille P2480: 5 reactions and 2 genes.
The model file names no subsystems; reactions are grouped by the subsystem or pathway that their identifiers have in BiGG, VMH, KEGG or MetaCyc, so a group may be only a fragment of its pathway.

reaction | equation | compartment | EC | gene rule | PMID
6-phospho-beta-galactosidase | H2O + Lactose-6-phosphate → D-Glucose + D-Galactose 6-phosphate | cytosol | - | WP_079480534.1 | -
Galactose-6-phosphate isomerase | D-Galactose 6-phosphate ⇌ D-Tagatose 6-phosphate | cytosol | - | - | -
Galactose 1 phosphate uridylyltransferase | Alpha-D-Galactose 1-phosphate + H+ + UTP ⇌ Diphosphate + UDPgalactose | cytosol | 2.7.7.64 | WP_079478768.1 | -
Beta-glucuronidase (tryptophanyl) | H2O + Tryptophanyl-beta-D-glucuronide → D-Glucuronate + H+ + L-Tryptophan | cytosol | - | - | -
Glucuronosyltransferase (tryptophanyl) | L-Tryptophan + UDP-D-glucuronate ⇌ UDP + Tryptophanyl-beta-D-glucuronide | cytosol | - | - | -

Genes: WP_079480534.1, WP_079478768.1

Subsystem: Galactose metabolism